# Oxidative phosphorylation - Phytobacter diazotrophicus
KEGG pathway pdz00190
Organism: Phytobacter diazotrophicus (Prokaryotes > Bacteria > Enterobacteria > Phytobacter)
Genes are placed on KEGG's reference pathway by orthology. The organism may not use every step.
Class: Metabolism > Energy metabolism

[Reactions]
* Succinate + Quinone => Fumarate + Hydroquinone. Quinone + Succinate <=> Hydroquinone + Fumarate (R02164, EC 1.3.5.1). Catalysed by succinate dehydrogenase flavoprotein subunit: HHA33_05010, sdhA (HHA33_20160); succinate dehydrogenase iron-sulfur subunit: sdhB (HHA33_20155); succinate dehydrogenase cytochrome b subunit: sdhC (HHA33_20170); succinate dehydrogenase membrane anchor subunit: sdhD (HHA33_20165); succinate dehydrogenase flavoprotein subunit: frdA (HHA33_00035); succinate dehydrogenase iron-sulfur subunit: HHA33_00040; succinate dehydrogenase subunit C: frdC (HHA33_00045); succinate dehydrogenase subunit D: frdD (HHA33_00050).
* Ubiquinone + NADH + H+ => Ubiquinol + NAD+. Ubiquinone + NADH + H+ + 4 H+ <=> Ubiquinol + NAD+ + 4 H+ (R11945, EC 7.1.1.2). Catalysed by NADH-quinone oxidoreductase subunit A: nuoA (HHA33_10010); NADH-quinone oxidoreductase subunit B: nuoB (HHA33_10015); NADH-quinone oxidoreductase subunit E: nuoE (HHA33_10025); NADH-quinone oxidoreductase subunit F: nuoF (HHA33_10030); NADH-quinone oxidoreductase subunit G: nuoG (HHA33_10035); NADH-quinone oxidoreductase subunit H: nuoH (HHA33_10040); NADH-quinone oxidoreductase subunit I: nuoI (HHA33_10045); NADH-quinone oxidoreductase subunit J: nuoJ (HHA33_10050); NADH-quinone oxidoreductase subunit K: nuoK (HHA33_10055); NADH-quinone oxidoreductase subunit L: nuoL (HHA33_10060); NADH-quinone oxidoreductase subunit M: nuoM (HHA33_10065); NADH-quinone oxidoreductase subunit N: nuoN (HHA33_10070); NADH-quinone oxidoreductase subunit C/D: nuoC (HHA33_10020).

[Other genes on the map]
* HHA33_12275: NAD(P)/FAD-dependent oxidoreductase [K03885; EC 1.6.5.9]
* cyoE (HHA33_22215): protoheme IX farnesyltransferase [K02257; EC 2.5.1.141]
* HHA33_22210: cytochrome o ubiquinol oxidase subunit IV [K02300]
* HHA33_22205: cytochrome o ubiquinol oxidase subunit III [K02299]
* cyoB (HHA33_22200): cytochrome o ubiquinol oxidase subunit I [K02298; EC 7.1.1.3]
* cyoA (HHA33_22195): cytochrome o ubiquinol oxidase subunit II [K02297; EC 7.1.1.3]
* HHA33_14865: cytochrome ubiquinol oxidase subunit I [K00425; EC 7.1.1.7]
* HHA33_16795: cytochrome ubiquinol oxidase subunit I [K00425; EC 7.1.1.7]
* HHA33_16825: cytochrome ubiquinol oxidase subunit I [K00425; EC 7.1.1.7]
* cydA (HHA33_20115): cytochrome ubiquinol oxidase subunit I [K00425; EC 7.1.1.7]
* cydB (HHA33_14860): cytochrome d ubiquinol oxidase subunit II [K00426; EC 7.1.1.7]
* cydB (HHA33_16800): cytochrome d ubiquinol oxidase subunit II [K00426; EC 7.1.1.7]
* HHA33_16820: cytochrome d ubiquinol oxidase subunit II [K00426; EC 7.1.1.7]
* cydB (HHA33_20110): cytochrome d ubiquinol oxidase subunit II [K00426; EC 7.1.1.7]
* cydX (HHA33_20105): cytochrome bd-I oxidase subunit CydX [K00424; EC 7.1.1.7]
* atpA (HHA33_02140): F0F1 ATP synthase subunit alpha [K02111; EC 7.1.2.2, 7.2.2.1]
* atpD (HHA33_02150): F0F1 ATP synthase subunit beta [K02112; EC 7.1.2.2, 7.2.2.1]
* atpG (HHA33_02145): F0F1 ATP synthase subunit gamma [K02115]
* atpH (HHA33_02135): F0F1 ATP synthase subunit delta [K02113]
* atpC (HHA33_02155): F0F1 ATP synthase subunit epsilon [K02114]
* atpB (HHA33_02120): F0F1 ATP synthase subunit [K02108]
* atpF (HHA33_02130): F0F1 ATP synthase subunit [K02109]
* atpE (HHA33_02125): F0F1 ATP synthase subunit [K02110]

[Modules complete in this genome]
* Fumarate reductase, prokaryotes (M00150)
* Cytochrome bd ubiquinol oxidase (M00153)
* NADH:quinone oxidoreductase, prokaryotes (M00144)
* Succinate dehydrogenase, prokaryotes (M00149)
* Cytochrome o ubiquinol oxidase (M00417)
* F-type ATPase, prokaryotes and chloroplasts (M00157)
